# RNA biosynthesis > transcriptional regulation > transcriptional repression > transcriptional repressor (NF-X1)

Organism: Coffea canephora
Source: MapMan bin assignment (PLAZA 5.0)

Genes assigned to this bin (2):
- Cc00_g07980
- Cc02_g06500

Identifier: 15.5.51.5
Parent bin: RNA biosynthesis > transcriptional regulation > transcriptional repression
